Pathway: Sulfur relay system - Patella vulgata (common limpet)
KEGG pathway pvul04122
Organism: Patella vulgata (common limpet) (Eukaryotes > Animals > other Protostomes > Mollusks)
The steps and any description are KEGG's general ones. This genome's genes are matched to them by orthology.
Only part of this genome's gene assignments is listed here.
Class: Genetic Information Processing > Folding, sorting and degradation

Interactions and regulation (reference wiring, genes placed by orthology)
  126812121 [CTU1] activates 126816133 [CTU2].
  126816461 [iscS] activates 126822375 [MOCS3].

Genes
  126816461: cysteine desulfurase [K04487; EC 2.8.1.7]
  126822375: adenylyltransferase and sulfurtransferase [K11996; EC 2.7.7.80, 2.8.1.11]
  126812121: cytoplasmic tRNA 2-thiolation protein 1 [K14168; EC 2.7.7.-]
  126816133: cytoplasmic tRNA 2-thiolation protein 2 [K14169]
